# Protein modification > phosphorylation > protein serine/threonine phosphatase superfamily > PPP Fe-Zn-dependent phosphatase families > PP4-class phosphatase complex

Organism: Setaria viridis
Source: MapMan bin assignment (PLAZA 5.0)

Protein modification > phosphorylation > protein serine/threonine phosphatase superfamily > PPP Fe-Zn-dependent phosphatase families > PP4-class phosphatase complex > catalytic component PP4c (1):
- LOC117846374 (serine/threonine-protein phosphatase PP-X isozyme 2)

Protein modification > phosphorylation > protein serine/threonine phosphatase superfamily > PPP Fe-Zn-dependent phosphatase families > PP4-class phosphatase complex > regulatory component PP4R2L (1):
LOC117853157

Protein modification > phosphorylation > protein serine/threonine phosphatase superfamily > PPP Fe-Zn-dependent phosphatase families > PP4-class phosphatase complex > regulatory component PP4R3 (2):
LOC117855315 LOC117864356

Identifier: 18.4.25.1.3
Parent bin: Protein modification > phosphorylation > protein serine/threonine phosphatase superfamily > PPP Fe-Zn-dependent phosphatase families
Child terms with annotated genes: Protein modification > phosphorylation > protein serine/threonine phosphatase superfamily > PPP Fe-Zn-dependent phosphatase families > PP4-class phosphatase complex > catalytic component PP4c (1); Protein modification > phosphorylation > protein serine/threonine phosphatase superfamily > PPP Fe-Zn-dependent phosphatase families > PP4-class phosphatase complex > regulatory component PP4R2L (1); Protein modification > phosphorylation > protein serine/threonine phosphatase superfamily > PPP Fe-Zn-dependent phosphatase families > PP4-class phosphatase complex > regulatory component PP4R3 (2)
